Organism: Mus musculus
Source: Rat Genome Database Pathway Ontology annotations
Evidence codes: IEA electronic annotation

Genes annotated directly: IEA from KEGG (165):
Actb, Actg1, Adar, Agfg1, Akt1, Akt2, Akt3, Atf2, Casp1, Casp9, Ccl5, Ciita, Cpsf4, Crebbp, Cxcl10, Cycs, Cyct, Ddx39b, Dnajb1, Dnajc3, Eif2ak1, Eif2ak2, Eif2ak3, Eif2ak4, Eif2s1,
Ep300, Fas, Fasl, Fdps, Furin, Gm10053, Gm10259, Gsk3b, H2-Aa, H2-Ab1, H2-DMa, H2-DMb1, H2-DMb2, H2-Ea, H2-Eb1, H2-Oa, H2-Ob, Hnrnpul1, Hspa1a, Hspa1b, Hspa1l, Hspa2, Hspa8, Icam1, Ifih1,
Ifna1, Ifna11, Ifna12, Ifna13, Ifna14, Ifna15, Ifna2, Ifna4, Ifna5, Ifna6, Ifna7, Ifna9, Ifnab, Ifnar1, Ifnar2, Ifnb1, Ifng, Ifngr1, Ifngr2, Ikbkb, Ikbke, Il12a, Il12b, Il18, Il1a,
Il1b, Il33, Il6, Irak4, Irf3, Irf7, Irf9, Ivns1abp, Jak1, Jak2, Jun, Kpna1, Kpna2, Map2k1, Map2k2, Map2k3, Map2k4, Map2k6, Map2k7, Mapk1, Mapk10, Mapk11, Mapk12, Mapk13, Mapk14,
Mapk3, Mapk8, Mapk9, Mavs, Mx2, Myd88, Nfkb1, Nfkbia, Nfkbib, Nlrp3, Nlrx1, Nup98, Nxf1, Nxf2, Nxf3, Nxf7, Nxt1, Nxt2, Oas1a, Oas1b, Oas2, Oas3, Pabpn1, Pabpn1l, Pik3ca,
Pik3cb, Pik3cd, Pik3cg, Pik3r1, Pik3r2, Pik3r3, Pik3r5, Plg, Pml, Prkca, Prkcb, Prss2, Prss3b, Pycard, Rae1, Raf1, Rela, Rigi, Rnasel, Rsad2, Socs3, Stat1, Stat2, Tbk1, Ticam1,
Tlr3, Tlr4, Tlr7, Tmprss13, Tmprss2, Tmprss4, Tnf, Tnfrsf10b, Tnfrsf1a, Tnfsf10, Trim25, Try10, Tyk2, Vdac1, Xpo1

Pathway: influenza A pathway
The influenza A virus is the causative agent of seasonal epidemics and occasional pandemics of influenza which affects the respiratory system.
Identifier: PW:0001054
Synonyms: influenza A virus infection pathway
Parent terms: is a infectious disease pathway
